Organism: Physcomitrium patens. Proteins placed by automatic annotation (unreviewed entries).

Member: aldose 1-epimerase (EC 5.1.3.3). Genes: LOC112287637 (A9SZ95)
  alpha-D-glucose = beta-D-glucose [RHEA:10264]
Member: hexokinase (EC 2.7.1.1). Genes: Pp3c15_12840 (A0A7I4F540)
  a D-hexose + ATP = a D-hexose 6-phosphate + ADP + H(+) [RHEA:22740]
Member: hexokinase (EC 2.7.1.1). Genes: LOC112294977 (A9RE02), LOC112274677 (A9RIW3), LOC112292329 (A9S3H4), LOC112287299 (A9S9F8), LOC112278758 (A9SJG4), LOC112286038 (A9SV13), LOC112291479 (A9T1J4), Pp3c15_12840 (A9TLJ2), LOC112274461 (A9U0F4), LOC112296150 (A9U189), HXK1 (Q6X271), LOC112276147 (A0A2K1IHR3)
  a D-hexose + ATP = a D-hexose 6-phosphate + ADP + H(+) [RHEA:22740]
  D-fructose + ATP = D-fructose 6-phosphate + ADP + H(+) [RHEA:16125]
Other members. Genes: LOC112285491 (A0A2K1K863)

Pathway: hexose metabolism (carbohydrate metabolism) in Physcomitrium patens.
